A KEGG organism pathway
Organism: Rhodophyticola sp. CCM32 (Prokaryotes > Bacteria > Alphaproteobacteria > Rhodophyticola)
Projected from a reference pathway through KEGG orthologs, so not all of it need apply to this organism.

## Reactions
  Chloroacetaldehyde => Chloroacetic acid. Chloroacetaldehyde + NAD+ + H2O <=> Chloroacetic acid + NADH + H+ (R05286, EC 1.2.1.3). Catalysed by aldehyde dehydrogenase (NAD+): E2K80_00420, E2K80_06925, E2K80_14155, E2K80_16485.
  Chloroacetic acid => Glycolate. Chloroacetic acid + H2O <=> Glycolate + Hydrochloric acid (R05287, EC 3.8.1.3). Catalysed by haloacetate dehalogenase: E2K80_16860.
  trans-3-Chloro-2-propene-1-ol => trans-3-Chloroallyl aldehyde. trans-3-Chloro-2-propene-1-ol + NAD+ <=> trans-3-Chloroallyl aldehyde + NADH + H+ (R05233, EC 1.1.1.1). Catalysed by S-(hydroxymethyl)glutathione dehydrogenase / alcohol dehydrogenase: E2K80_05875, E2K80_16180.
  trans-3-Chloroallyl aldehyde => trans-3-Chloroacrylic acid. trans-3-Chloroallyl aldehyde + H2O <=> trans-3-Chloroacrylic acid + 2 H+ (R05237, EC 1.2.1.3). Catalysed by aldehyde dehydrogenase (NAD+): E2K80_00420, E2K80_06925, E2K80_14155, E2K80_16485.
  cis-3-Chloro-2-propene-1-ol => cis-3-Chloroallyl aldehyde. cis-3-Chloro-2-propene-1-ol + NAD+ <=> cis-3-Chloroallyl aldehyde + NADH + H+ (R05234, EC 1.1.1.1). Catalysed by S-(hydroxymethyl)glutathione dehydrogenase / alcohol dehydrogenase: E2K80_05875, E2K80_16180.
  cis-3-Chloroallyl aldehyde => cis-3-Chloroacrylic acid. cis-3-Chloroallyl aldehyde + H2O <=> cis-3-Chloroacrylic acid + 2 H+ (R05238, EC 1.2.1.3). Catalysed by aldehyde dehydrogenase (NAD+): E2K80_00420, E2K80_06925, E2K80_14155, E2K80_16485.

Name of this pathway: Chloroalkane and chloroalkene degradation - Rhodophyticola sp. CCM32
KEGG pathway boo00625
Class: Metabolism > Xenobiotics biodegradation and metabolism
